L-valine degradation in Mesorhizobium loti

Class: Amino-acid degradation. Proteins placed by automatic annotation (unreviewed entries).

Member: 3-hydroxyisobutyrate dehydrogenase (EC 1.1.1.31). Genes: AU467_22800 (A0A101KSG9), C8D77_10787 (A0A8E3B3Q2)
  3-hydroxy-2-methylpropanoate + NAD(+) = 2-methyl-3-oxopropanoate + NADH + H(+) [RHEA:17681]
